Other types of O-glycan biosynthesis - Rhodococcus rhodochrous
KEGG pathway rrt00514
Organism: Rhodococcus rhodochrous (Prokaryotes > Bacteria > Actinomycetota > Rhodococcus)
Genes are placed on KEGG's reference pathway by orthology. The organism may not use every step.
Class: Metabolism > Glycan biosynthesis and metabolism

Reactions
* Dolichyl phosphate D-mannose + [Protein]-L-serine <=> Dolichyl phosphate + G13027 (R07620, EC 2.4.1.109). Catalysed by dolichyl-phosphate-mannose-protein mannosyltransferase: 4535765_01080.
